# Teichoic acid biosynthesis - Streptomyces griseoviridis
KEGG pathway sgd00552
Organism: Streptomyces griseoviridis (Prokaryotes > Bacteria > Actinomycetota > Streptomyces)
Projected from a reference pathway through KEGG orthologs, so not all of it need apply to this organism.
Class: Metabolism > Glycan biosynthesis and metabolism

[Reactions]
- di-trans,poly-cis-Undecaprenyl diphosphate => di-trans,poly-cis-Undecaprenyl phosphate. di-trans,poly-cis-Undecaprenyl diphosphate + H2O <=> di-trans,poly-cis-Undecaprenyl phosphate + Orthophosphate (R05627, EC 3.6.1.27). Catalysed by undecaprenyl-diphosphatase: ELQ87_33225, ELQ87_36140; undecaprenyl-diphosphatase: ELQ87_20470.
- UDP-N-acetyl-D-glucosamine + di-trans,poly-cis-Undecaprenyl phosphate => N-Acetyl-alpha-D-glucosaminyl-diphospho-ditrans,octacis-undecaprenol. UDP-N-acetyl-D-glucosamine + di-trans,poly-cis-Undecaprenyl phosphate <=> N-Acetyl-alpha-D-glucosaminyl-diphospho-ditrans,octacis-undecaprenol + UMP (R12859, EC 2.7.8.33). Catalysed by UDP-GlcNAc:undecaprenyl-phosphate/decaprenyl-phosphate GlcNAc-1-phosphate transferase: ELQ87_18270.
- (GlcNAc)1 (Gro)2 (ManNAc)1 (Rib-ol)1 (*)1 (P)3 (PP-Und)1 + UDP-N-acetyl-D-glucosamine => beta-O-GlcNAcylated WTA. n UDP-N-acetyl-D-glucosamine + G13173 <=> n UDP + beta-O-GlcNAcylated WTA (R12872, EC 2.4.1.355). Catalysed by poly(ribitol-phosphate) beta-N-acetylglucosaminyltransferase: ELQ87_15565.
